# RNA degradation - Ruminococcus bovis
KEGG pathway ruj03018
Organism: Ruminococcus bovis (Prokaryotes > Bacteria > Clostridia > Ruminococcus)
Derived from the reference map by orthology, which does not show that the pathway is active here.
Class: Genetic Information Processing > Folding, sorting and degradation

Genes:
- E5Z56_00275: phosphopyruvate hydratase [K01689; EC 4.2.1.11]
- eno (E5Z56_06340): phosphopyruvate hydratase [K01689; EC 4.2.1.11]
- E5Z56_04020: polyribonucleotide nucleotidyltransferase [K00962; EC 2.7.7.8]
- rny (E5Z56_01445): ribonuclease Y [K18682; EC 3.1.-.-]
- E5Z56_08350: ribonuclease J [K12574; EC 3.1.-.-]
- pfkA (E5Z56_11275): 6-phosphofructokinase [K00850; EC 2.7.1.11]
- dnaK (E5Z56_04330): molecular chaperone DnaK [K04043]
- groL (E5Z56_09290): chaperonin GroEL [K04077; EC 5.6.1.7]
- ppk1 (E5Z56_04520): polyphosphate kinase 1 [K00937; EC 2.7.4.1]
